Organism: Nocardioides piscis. Proteins placed by automatic annotation (unreviewed entries).

Sub-pathway: L-homocysteine from S-adenosyl-L-homocysteine
Step 1 of 1: adenosylhomocysteinase (EC 3.13.2.1). Genes: ahcY (G7071_09290, A0A6G7YFQ6)
  S-adenosyl-L-homocysteine + H2O = L-homocysteine + adenosine [RHEA:21708]

Pathway: L-homocysteine biosynthesis (amino-acid biosynthesis) in Nocardioides piscis.
